Fatty Acid Metabolism in Marinobacterium jannaschii DSM 6295
Subsystem of EMBL GEMs Marinobacterium jannaschii DSM 6295, a genome-scale metabolic model of Marinobacterium jannaschii DSM 6295. It holds 3 reactions.
The model file names no subsystems; reactions are grouped by the subsystem or pathway that their identifiers have in BiGG, VMH, KEGG or MetaCyc, so a group may be only a fragment of its pathway.

reaction | equation | compartment | EC | gene rule | PMID
PLIPA1E160 | H2O + Phosphatidylethanolamine (dihexadecanoyl, n-C16:0) -> 2-Acyl-sn-glycero-3-phosphoethanolamine (n-C16:0) + H+ + Hexadecanoate (n-C16:0) | cytosol | 3.1.1.32 | - | -
FAO2: Fatty acid oxidation (n-C16:0) | ATP + 8 CoA + 7 FAD + 7 H2O + Hexadecanoate (n-C16:0) + 7 NAD+ -> 8 Acetyl-CoA + AMP + 7 FADH2 + 7 H+ + 7 NADH + Diphosphate | cytosol | - | - | -
PLIPA1E180 | H2O + Phosphatidylethanolamine (dioctadecanoyl, n-C18:0) -> 2-Acyl-sn-glycero-3-phosphoethanolamine (n-C18:0) + H+ + Octadecanoate (n-C18:0) | cytosol | 3.1.1.32 | - | -